MapMan bin: Multi-process regulation > Programmed Cell Death (PCD) system > PCD regulatory protein (CAD1)
Species: Miscanthus sinensis
Database: MapMan bin assignment (PLAZA 5.0)
Identifier: 27.2.11
Parent bin: Multi-process regulation > Programmed Cell Death (PCD) system

Genes assigned to this bin (2):
- Misin06G262100
- Misin05G267100
